Tetrahydrofolate interconversion in Calderihabitans maritimus

Class: One-carbon metabolism. Proteins placed by automatic annotation (unreviewed entries).

Member: glycine hydroxymethyltransferase (EC 2.1.2.1). Genes: glyA (KKC1_29510, A0A1Z5HWD4)
  (6R)-5,10-methylene-5,6,7,8-tetrahydrofolate + glycine + H2O = (6S)-5,6,7,8-tetrahydrofolate + L-serine [RHEA:15481]
Member: methylenetetrahydrofolate reductase (NADH) (EC 1.5.1.54); methylenetetrahydrofolate reductase [NAD(P)H] (EC 1.5.1.20). Genes: KKC1_10060 (A0A1Z5HQN8), KKC1_19000 (A0A1Z5HTZ9)
  (6S)-5-methyl-5,6,7,8-tetrahydrofolate + NAD(+) = (6R)-5,10-methylene-5,6,7,8-tetrahydrofolate + NADH + H(+) [RHEA:19821]
Member: formate--tetrahydrofolate ligase (EC 6.3.4.3). Genes: fhs (KKC1_13760, A0A1Z5HS04)
  (6S)-5,6,7,8-tetrahydrofolate + formate + ATP = (6R)-10-formyltetrahydrofolate + ADP + phosphate [RHEA:20221]
Member: methenyltetrahydrofolate cyclohydrolase (EC 3.5.4.9); methylenetetrahydrofolate dehydrogenase (NADP(+)) (EC 1.5.1.5). Genes: folD (KKC1_32970, A0A1Z5HXE7)
  (6R)-5,10-methenyltetrahydrofolate + H2O = (6R)-10-formyltetrahydrofolate + H(+) [RHEA:23700]
  (6R)-5,10-methylene-5,6,7,8-tetrahydrofolate + NADP(+) = (6R)-5,10-methenyltetrahydrofolate + NADPH [RHEA:22812]
